Pathway: Arachidonic acid metabolism - Janthinobacterium tructae
KEGG pathway jas00590
Organism: Janthinobacterium tructae (Prokaryotes > Bacteria > Betaproteobacteria > Janthinobacterium)
Genes are placed on KEGG's reference pathway by orthology. The organism may not use every step.
Class: Metabolism > Lipid metabolism

Reactions:
Leukotriene A4 => Leukotriene B4. Leukotriene A4 + H2O <=> Leukotriene B4 (R03057, EC 3.3.2.6). Catalysed by leukotriene-A4 hydrolase: FJQ89_20075.

Other genes on the map:
FJQ89_05270: phospholipase
